Terpenoid backbone biosynthesis in Bacteroides cellulosilyticus ERR2221326
Subsystem of AGORA2 Bacteroides cellulosilyticus ERR2221326, a genome-scale metabolic model of Bacteroides cellulosilyticus ERR2221326, version 2.01. It holds 13 reactions and 7 genes.

1. 1-deoxy-D-xylulose 5-phosphate synthase (DXPS), EC 4.1.3.37
   Glyceraldehyde 3-phosphate + H+ + Pyruvate -> CO2 + 1-deoxy-D-xylulose 5-phosphate  (cytosol)
   Genes: ERR2221326.contigs.RAST.CDS.2045

2. 1-deoxy-D-xylulose reductoisomerase, reversible (DXPRIr), EC 1.1.1.267
   1-deoxy-D-xylulose 5-phosphate + H+ + NADPH <-> 2-C-methyl-D-erythritol 4-phosphate + NADP+  (cytosol)
   Genes: ERR2221326.contigs.RAST.CDS.5343

3. 2-C-methyl-D-erythritol 4-phosphate cytidylyltransferase (MEPCT), EC 2.7.7.60
   2-C-methyl-D-erythritol 4-phosphate + CTP + H+ -> 4-(cytidine 5-diphospho)-2-C-methyl-D-erythritol + Diphosphate  (cytosol)
   Genes: ERR2221326.contigs.RAST.CDS.5537

4. 4-(cytidine 5-diphospho)-2-C-methyl-D-erythritol kinase (CDPMEK), EC 2.7.1.148
   4-(cytidine 5-diphospho)-2-C-methyl-D-erythritol + ATP -> 2-phospho-4-(cytidine 5-diphospho)-2-C-methyl-D-erythritol + ADP + H+  (cytosol)
   Genes: ERR2221326.contigs.RAST.CDS.3086

5. 2-C-methyl-D-erythritol 2,4-cyclodiphosphate synthase (MECDPS), EC 4.6.1.12
   2-phospho-4-(cytidine 5-diphospho)-2-C-methyl-D-erythritol -> 2-C-methyl-D-erythritol 2,4-cyclodiphosphate + CMP  (cytosol)
   Genes: ERR2221326.contigs.RAST.CDS.5625

6. 2C-methyl-D-erythritol 2,4 cyclodiphosphate dehydratase (MECDPDH2), EC 1.17.7.1
   2-C-methyl-D-erythritol 2,4-cyclodiphosphate + NADH -> 1-hydroxy-2-methyl-2-(E)-butenyl 4-diphosphate + H2O + NAD+  (cytosol)
   Genes: ERR2221326.contigs.RAST.CDS.3559

7. 1-hydroxy-2-methyl-2-(E)-butenyl 4-diphosphate reductase (dmpp) (DMPPS), EC 1.17.1.2
   1-hydroxy-2-methyl-2-(E)-butenyl 4-diphosphate + H+ + NADH -> Dimethylallyl diphosphate + H2O + NAD+  (cytosol)
   Genes: ERR2221326.contigs.RAST.CDS.4728

8. 4-hydroxy-3-methylbut-2-enyl diphosphate reductase (NADP), reversible (DMPPS2r), EC 1.17.1.2
   1-hydroxy-2-methyl-2-(E)-butenyl 4-diphosphate + H+ + NADPH <-> Dimethylallyl diphosphate + H2O + NADP+  (cytosol)
   Genes: ERR2221326.contigs.RAST.CDS.4728

9. 1-hydroxy-2-methyl-2-(E)-butenyl 4-diphosphate reductase (ipdp) (IPDPS), EC 1.17.1.2
   1-hydroxy-2-methyl-2-(E)-butenyl 4-diphosphate + H+ + NADH -> H2O + Isopentenyl diphosphate + NAD+  (cytosol)
   Genes: ERR2221326.contigs.RAST.CDS.4728

10. all-trans-Heptaprenyltransferase (HETT), EC 2.5.1.90
   all-trans-Heptaprenyl diphosphate + Isopentenyl diphosphate -> all-trans-Octaprenyl diphosphate + Diphosphate  (cytosol)

11. trans-hexaprenyltranstransferase (HEXTT), EC 2.5.1.30
   all-trans-Hexaprenyl diphosphate + Isopentenyl diphosphate -> all-trans-Heptaprenyl diphosphate + Diphosphate  (cytosol)

12. Hexaprenyl-pyrophosphate-synthase (IPFPHS), EC 2.5.1.83
   Farnesyl diphosphate + 3 Isopentenyl diphosphate -> all-trans-Hexaprenyl diphosphate + 3 Diphosphate  (cytosol)

13. isopentenyl-diphosphateNAD(P)+ oxidoreductase (IPDPS2), EC 1.17.1.2
   1-hydroxy-2-methyl-2-(E)-butenyl 4-diphosphate + H+ + NADPH -> H2O + Isopentenyl diphosphate + NADP+  (cytosol)
   Genes: ERR2221326.contigs.RAST.CDS.4728